S-adenosyl-L-methionine biosynthesis in Ascodesmis nigricans

Class: Amino-acid biosynthesis. Proteins placed by automatic annotation (unreviewed entries).

Sub-pathway: S-adenosyl-L-methionine from L-methionine
Step 1 of 1: methionine adenosyltransferase (EC 2.5.1.6). Genes: EX30DRAFT_338035 (A0A4S2N8M9)
  L-methionine + ATP + H2O = S-adenosyl-L-methionine + phosphate + diphosphate [RHEA:21080]

Not placed at a step:
Other members. Genes: EX30DRAFT_24540 (A0A4S2N7W3)
